CTP biosynthesis via de novo pathway in Flavivirga rizhaonensis

Class: Pyrimidine metabolism. Proteins placed by automatic annotation (unreviewed entries).

Sub-pathway: UDP from UMP (UMPK route)
Step 1 of 1: UMP kinase (EC 2.7.4.22). Genes: pyrH (EM932_11605, A0A4S1DW62)
  UMP + ATP = UDP + ADP [RHEA:24400]

Sub-pathway: CTP from UDP
Step 2 of 2: CTP synthase (glutamine hydrolyzing) (EC 6.3.4.2). Genes: pyrG (EM932_17975, A0A4S1DST4)
  UTP + L-glutamine + ATP + H2O = CTP + L-glutamate + ADP + phosphate + 2 H(+) [RHEA:26426]
  L-glutamine + H2O = L-glutamate + NH4(+) [RHEA:15889]
  UTP + NH4(+) + ATP = CTP + ADP + phosphate + 2 H(+) [RHEA:16597]
